AGORA2 Bifidobacterium longum ERR2230052: Plant polysaccharide degradation
Organism: Bifidobacterium longum ERR2230052
11 reactions and 7 genes.

1. arabinotriose arabinosidase (ARABASE3e), EC 3.2.1.55
   Arabinotriose + 2 H2O -> 3 L-arabinose  (extracellular space)
   Genes: ERR2230052.contigs.RAST.CDS.1135 or ERR2230052.contigs.RAST.CDS.1588 or ERR2230052.contigs.RAST.CDS.804

2. Arabinogalactan degradation by beta-galactosidase, endo-arabinofuranosidase and beta-glucuronidase, extracellular/periplasmatic (ARABINOGALASEe), EC 3.2.1.23, 3.2.1.99, 3.2.1.31
   Larch arabinogalactan + 659 H2O -> 92 L-arabinose + 552 D-Galactose + 15 D-glucuronate + 15 H+  (extracellular space)

3. Beta-2-1 fructan degradation, extracellular (KESTOASEe), EC 3.2.1.65
   2 H2O + Kestose (2 fru, 1 glc inulin-type fructo-oligosaccharide) -> 2 D-Fructose + D-glucose  (extracellular space)

4. Beta-2-1 fructan degradation, extracellular (KESTOPTASEe), EC 3.2.1.65
   4 H2O + Kestopentaose (4 fru, 1 glc inulin-type fructo-oligosaccharide) -> 4 D-Fructose + D-glucose  (extracellular space)

5. Beta-2-1 fructan degradation, extracellular (KESTOTTRASEe), EC 3.2.1.65
   3 H2O + Kestotetraose (3 fru, 1 glc inulin-type fructo-oligosaccharide) -> 3 D-Fructose + D-glucose  (extracellular space)

6. a-galactosidase (stachyose) (STYSGH), EC 3.2.1.22
   H2O + Stachyose <-> D-Galactose + Raffinose  (cytosol)
   Genes: ERR2230052.contigs.RAST.CDS.136

7. Raffinose galactohydrolase (RAFGH), EC 3.2.1.22
   H2O + Raffinose -> D-Galactose + Sucrose  (cytosol)
   Genes: ERR2230052.contigs.RAST.CDS.136

8. sucrose hydrolyzing enzyme (SUCR), EC 3.2.1.26
   H2O + Sucrose -> D-Fructose + D-glucose  (cytosol)
   Genes: ERR2230052.contigs.RAST.CDS.9 or ERR2230052.contigs.RAST.CDS.122

9. raffinose hydrolyzing enzyme (RAFH), EC 3.2.1.26
   H2O + Raffinose -> D-Fructose + Melibiose  (cytosol)
   Genes: ERR2230052.contigs.RAST.CDS.286

10. a-galactosidase (melibiose) (GALS3), EC 3.2.1.22
   H2O + Melibiose -> D-Galactose + D-glucose  (cytosol)
   Genes: ERR2230052.contigs.RAST.CDS.136

11. Xylotetraose degradation (XYLOTTR_DEG)
   4 H2O + Xylooligosaccharide, xylotetraose -> 4 aldehydo-D-xylose  (cytosol)

Genes: ERR2230052.contigs.RAST.CDS.1135, ERR2230052.contigs.RAST.CDS.1588, ERR2230052.contigs.RAST.CDS.804, ERR2230052.contigs.RAST.CDS.136, ERR2230052.contigs.RAST.CDS.286, ERR2230052.contigs.RAST.CDS.9, ERR2230052.contigs.RAST.CDS.122